Organism: Pan troglodytes

Receptors in cell-cell communication lists:
ITGAL: listed by ConnectomeDB2025; inferred from the human pair; PMID 10741396, 8995416
ITGB1: listed by ConnectomeDB2025; inferred from the human pair; PMID 23015592
ITGB2: listed by ConnectomeDB2025; inferred from the human pair; PMID 10741396, 8995416

Ligand: ICAM5